Purine and Pyrimidine Biosynthesis in Oerskovia turbata NRRL B 8019
Subsystem of EMBL GEMs Oerskovia turbata NRRL B 8019, a genome-scale metabolic model of Oerskovia turbata NRRL B 8019. It holds 21 reactions and 25 genes.
The model file names no subsystems; reactions are grouped by the subsystem or pathway that their identifiers have in BiGG, VMH, KEGG or MetaCyc, so a group may be only a fragment of its pathway.

- L-Aspartate + GTP + IMP => N6-(1,2-Dicarboxyethyl)-AMP + GDP + 2 H+ + Phosphate in the cytosol. Adenylosuccinate synthase (EC 6.3.4.4), encoded by WP_030151055.1.
- N6-(1,2-Dicarboxyethyl)-AMP <=> AMP + Fumarate in the cytosol. Adenylsuccinate lyase (EC 4.3.2.2), encoded by WP_051702688.1.
- (S)-2-[5-Amino-1-(5-phospho-D-ribosyl)imidazole-4-carboxamido]succinate <=> 5-Amino-1-(5-Phospho-D-ribosyl)imidazole-4-carboxamide + Fumarate in the cytosol. Adenylosuccinate lyase (EC 4.3.2.2), encoded by WP_051702688.1.
- 10-Formyltetrahydrofolate + 5-Amino-1-(5-Phospho-D-ribosyl)imidazole-4-carboxamide <=> 5-Formamido-1-(5-phospho-D-ribosyl)imidazole-4-carboxamide + 5,6,7,8-Tetrahydrofolate in the cytosol. Phosphoribosylaminoimidazolecarboxamide formyltransferase (EC 2.1.2.3), encoded by WP_030150682.1.
- H2O + IMP <=> 5-Formamido-1-(5-phospho-D-ribosyl)imidazole-4-carboxamide in the cytosol. IMP cyclohydrolase (EC 3.5.4.10), encoded by WP_030150682.1.
- 10-Formyltetrahydrofolate + N1-(5-Phospho-D-ribosyl)glycinamide <=> N2-Formyl-N1-(5-phospho-D-ribosyl)glycinamide + H+ + 5,6,7,8-Tetrahydrofolate in the cytosol. Phosphoribosylglycinamide formyltransferase (EC 2.1.2.2), encoded by WP_030150680.1.
- ATP + N2-Formyl-N1-(5-phospho-D-ribosyl)glycinamide + L-Glutamine + H2O => ADP + 2-(Formamido)-N1-(5-phospho-D-ribosyl)acetamidine + L-Glutamate + H+ + Phosphate in the cytosol. Phosphoribosylformylglycinamidine synthase (EC 6.3.5.3), encoded by WP_030151044.1 and WP_036571463.1.
- ATP + 2-(Formamido)-N1-(5-phospho-D-ribosyl)acetamidine => ADP + 5-amino-1-(5-phospho-D-ribosyl)imidazole + 2 H+ + Phosphate in the cytosol. Phosphoribosylaminoimidazole synthase (EC 6.3.3.1), encoded by WP_030151002.1.
- L-Aspartate + Carbamoyl phosphate => N-Carbamoyl-L-aspartate + H+ + Phosphate in the cytosol. Aspartate carbamoyltransferase (EC 2.1.3.2), encoded by WP_030151376.1.
- (S)-Dihydroorotate + H2O <=> N-Carbamoyl-L-aspartate + H+ in the cytosol. Dihydroorotase (EC 3.5.2.3), encoded by WP_030150381.1 or WP_030151375.1.
- ATP + L-Glutamine + H2O + UTP => ADP + CTP + L-Glutamate + 2 H+ + Phosphate in the cytosol. CTP synthase (glutamine) (EC 6.3.4.2), encoded by WP_030152209.1.
- (S)-Dihydroorotate + Ubiquinone-8 => Orotate + Ubiquinol-8 in the cytosol. Dihydoorotic acid dehydrogenase (quinone8), encoded by WP_030153083.1.
- Orotidine 5'-phosphate + Diphosphate <=> Orotate + 5-Phospho-alpha-D-ribose 1-diphosphate in the cytosol. Orotate phosphoribosyltransferase (EC 2.4.2.10), encoded by WP_030151073.1.
- L-Glutamine + H2O + 5-Phospho-alpha-D-ribose 1-diphosphate => L-Glutamate + Diphosphate + 5-Phospho-beta-D-ribosylamine in the cytosol. Glutamine phosphoribosyldiphosphate amidotransferase (EC 2.4.2.14), encoded by WP_030151003.1 or WP_084689856.1.
- ATP + Glycine + 5-Phospho-beta-D-ribosylamine <=> ADP + N1-(5-Phospho-D-ribosyl)glycinamide + H+ + Phosphate in the cytosol. Phosphoribosylglycinamide synthase (EC 6.3.4.13), encoded by WP_030151050.1.
- (S)-Dihydroorotate + Menaquinone 8 => Menaquinol 8 + Orotate in the cytosol. Dihydroorotic acid (menaquinone-8), encoded by WP_030153083.1.
- H2O + IMP + NAD+ => H+ + NADH + Xanthosine 5'-phosphate in the cytosol. IMP dehydrogenase (EC 1.1.1.205), encoded by WP_030149978.1 or WP_030151306.1 or WP_030151881.1 or (WP_030151881.1 and WP_030151884.1 and WP_030152500.1).
- ATP + Ammonium + Xanthosine 5'-phosphate => AMP + GMP + 2 H+ + Diphosphate in the cytosol. GMP synthase (EC 6.3.5.2), encoded by WP_084689693.1.
- ATP + L-Glutamine + H2O + Xanthosine 5'-phosphate => AMP + L-Glutamate + GMP + 2 H+ + Diphosphate in the cytosol. GMP synthase (EC 6.3.5.2), encoded by WP_030151861.1 or WP_084689693.1.
- H+ + Orotidine 5'-phosphate => CO2 + UMP in the cytosol. Orotidine-5'-phosphate decarboxylase (EC 4.1.1.23), encoded by WP_051702963.1.
- 5-amino-1-(5-phospho-D-ribosyl)imidazole-4-carboxylate + L-Aspartate + ATP => (S)-2-[5-Amino-1-(5-phospho-D-ribosyl)imidazole-4-carboxamido]succinate + ADP + H+ + Phosphate in the cytosol. Phosphoribosylaminoimidazolesuccinocarboxamide synthase (EC 6.3.2.6), encoded by WP_030151049.1.

Genes: WP_051702688.1, WP_030151055.1, WP_030150682.1, WP_030151376.1, WP_030152209.1, WP_030153083.1, WP_030150381.1, WP_030151375.1, WP_030150680.1, WP_030151003.1, WP_084689856.1, WP_084689693.1, WP_030151861.1, WP_030149978.1, WP_030151306.1, WP_030151881.1, WP_030151884.1, WP_030152500.1, WP_051702963.1, WP_030151073.1, WP_030151050.1, WP_030151002.1, WP_030151049.1, WP_030151044.1, WP_036571463.1